# Starch and sucrose metabolism - Actinobacteria bacterium
KEGG pathway abai00500
Organism: Actinobacteria bacterium (Prokaryotes > Bacteria > Actinomycetota > unclassified Actinomycetes)
The steps and any description are KEGG's general ones. This genome's genes are matched to them by orthology.
Only part of this genome's gene assignments is listed here.
Class: Metabolism > Carbohydrate metabolism

[Reactions]
- D-Glucose 1-phosphate => UDP-glucose. UTP + D-Glucose 1-phosphate <=> Diphosphate + UDP-glucose (R00289, EC 2.7.7.9). Catalysed by UTP--glucose-1-phosphate uridylyltransferase: IMCC26256_11313.
- D-Glucose => D-Glucose 6-phosphate. ATP + D-Glucose <=> ADP + D-Glucose 6-phosphate (R00299, EC 2.7.1.2). Catalysed by glucokinase: IMCC26256_11909.
- D-Glucose 6-phosphate <=> D-Fructose 6-phosphate (R00771, EC 5.3.1.9). Catalysed by glucose-6-phosphate isomerase: IMCC26256_1186; glucose/mannose-6-phosphate isomerase: IMCC26256_111635.
- D-Glucose 1-phosphate + ADP-glucose => alpha-Maltose 1-phosphate. ADP-glucose + D-Glucose 1-phosphate <=> ADP + alpha-Maltose 1-phosphate (R11530, EC 2.4.1.342). Catalysed by alpha-maltose-1-phosphate synthase: IMCC26256_11361.
- Cellobiose => D-Glucose. Cellobiose + H2O <=> 2 D-Glucose (R00306, EC 3.2.1.21). Catalysed by beta-glucosidase: IMCC26256_111541; beta-glucosidase: IMCC26256_111571, IMCC26256_112016.
- Cellodextrin => Cellobiose + D-Glucose. Cellodextrin + (n-2) H2O <=> (n-2) D-Glucose + Cellobiose (R02887, EC 3.2.1.21). Catalysed by beta-glucosidase: IMCC26256_111541; beta-glucosidase: IMCC26256_111571, IMCC26256_112016.
- Maltose => D-Glucose. Maltose + H2O <=> 2 D-Glucose (R00028, EC 3.2.1.20). Catalysed by alpha-glucosidase: IMCC26256_1192.
- Sucrose => D-Glucose + D-Fructose. Sucrose + H2O <=> D-Fructose + D-Glucose (R00801, EC 3.2.1.20). Catalysed by alpha-glucosidase: IMCC26256_1192.
- beta-D-Glucoside => D-Glucose. beta-D-Glucoside + H2O <=> D-Glucose + ROH (R03527, EC 3.2.1.21). Catalysed by beta-glucosidase: IMCC26256_111541; beta-glucosidase: IMCC26256_111571, IMCC26256_112016.
